A KEGG organism pathway
Organism: Melaminivora suipulveris (Prokaryotes > Bacteria > Betaproteobacteria > Melaminivora)
The steps and any description are KEGG's general ones. This genome's genes are matched to them by orthology.

## Reactions
  D-Arginine => 5-Guanidino-2-oxopentanoate. D-Arginine + Acceptor + H2O <=> 5-Guanidino-2-oxopentanoate + Ammonia + Reduced acceptor (R11018, EC 1.4.99.6). Catalysed by D-arginine dehydrogenase: C6568_17250.
  L-Alanine <=> D-Alanine (R00401, EC 5.1.1.1). Catalysed by alanine racemase: alr (C6568_08080), C6568_11300.
  D-Alanine => D-Alanyl-D-alanine. ATP + 2 D-Alanine <=> ADP + Orthophosphate + D-Alanyl-D-alanine (R01150, EC 6.3.2.4). Catalysed by D-alanine-D-alanine ligase: C6568_11800.
  D-Glutamate => UDP-N-acetylmuramoyl-L-alanyl-D-glutamate. ATP + UDP-N-acetylmuramoyl-L-alanine + D-Glutamate <=> ADP + Orthophosphate + UDP-N-acetylmuramoyl-L-alanyl-D-glutamate (R02783, EC 6.3.2.9). Catalysed by UDP-N-acetylmuramoylalanine--D-glutamate ligase: C6568_11780.
  L-Glutamate <=> D-Glutamate (R00260, EC 5.1.1.3). Catalysed by glutamate racemase: murI (C6568_02385).
  D-Serine <=> Pyruvate. D-Serine <=> Pyruvate + Ammonia (R00221, EC 4.3.1.18). Catalysed by D-serine dehydratase: C6568_12005.
  D-Phenylalanine => Phenylpyruvate. D-Phenylalanine + H2O + Quinone <=> Phenylpyruvate + Ammonia + Hydroquinone (R01374, EC 1.4.5.1). Catalysed by D-amino-acid dehydrogenase: C6568_06150, C6568_17595, C6568_10005.
  meso-2,6-Diaminoheptanedioate => L-Lysine. meso-2,6-Diaminoheptanedioate <=> L-Lysine + CO2 (R00451, EC 4.1.1.20). Catalysed by diaminopimelate decarboxylase: lysA (C6568_04470).

This pathway is D-Amino acid metabolism - Melaminivora suipulveris.
KEGG pathway mela00470
Class: Metabolism > Metabolism of other amino acids
